One subsystem of EMBL GEMs Azohydromonas lata NBRC 102462, a genome-scale metabolic model of Azohydromonas lata NBRC 102462: 3 reactions and 6 genes.
The model file names no subsystems; reactions are grouped by the subsystem or pathway that their identifiers have in BiGG, VMH, KEGG or MetaCyc, so a group may be only a fragment of its pathway.

1. Acetoin dehydrogenase, EC 1.1.1.303
   NAD+ + R Acetoin -> H+ + NADH + Diacetyl  (cytosol)
   Genes: WP_066343092.1

2. Acetoin dehydrogenase
   NADP+ + R Acetoin -> H+ + NADPH + Diacetyl  (cytosol)
   Genes: WP_066343092.1

3. HCO3 equilibration reaction, EC 4.2.1.1
   CO2 + H2O <-> H+ + Bicarbonate  (cytosol)
   Genes: WP_066333680.1 or WP_066338887.1 or WP_066339029.1 or WP_066342574.1 or WP_084267264.1 (can also be spontaneous)

Genes: WP_066343092.1, WP_066333680.1, WP_066338887.1, WP_066339029.1, WP_066342574.1, WP_084267264.1

Subsystem: Butanoate metabolism